Organism: Actinomadura graeca 32-07, genome GCF_019175365.1 (Actinomycetota); 3 of 3 orthologous groups of one pathway present.

- ThrB, Homoserine kinase (COG0083; EC 2.7.1.39): AGRA3207_RS13480 (WP_231334966.1, 317 aa)
  L-homoserine + ATP = O-phospho-L-homoserine + ADP + H(+)
- SrkA, Homoserine kinase (COG2334; EC 2.7.1.39): AGRA3207_RS07380 (WP_231333806.1, 251 aa), AGRA3207_RS09565 (WP_231334211.1, 262 aa), AGRA3207_RS09605 (WP_231334218.1, 768 aa), AGRA3207_RS11825 (WP_231334646.1, 1000 aa), AGRA3207_RS35035 (WP_231331531.1, 299 aa), AGRA3207_RS37045 (WP_231332016.1, 224 aa), AGRA3207_RS38140 (WP_231332227.1, 349 aa)
  L-homoserine + ATP = O-phospho-L-homoserine + ADP + H(+)
- ThrC, Threonine synthase (COG0498; EC 4.2.3.1): AGRA3207_RS13485 (WP_231334967.1, 355 aa), AGRA3207_RS26895 (WP_231329792.1, 414 aa)
  O-phospho-L-homoserine + H2O = L-threonine + phosphate

Pathway or system: Threonine biosynthesis.
